Pathway: Acarbose and validamycin biosynthesis - Actinomyces gaoshouyii
KEGG pathway actp00525
Organism: Actinomyces gaoshouyii (Prokaryotes > Bacteria > Actinomycetota > Actinomyces)
Derived from the reference map by orthology, which does not show that the pathway is active here.
Class: Metabolism > Biosynthesis of other secondary metabolites

[Reactions]
* D-Glucose 1-phosphate => dTDP-glucose. dTTP + D-Glucose 1-phosphate <=> Diphosphate + dTDP-glucose (R02328, EC 2.7.7.24). Catalysed by glucose-1-phosphate thymidylyltransferase: B6G06_07605.
* dTDP-glucose => dTDP-4-oxo-6-deoxy-D-glucose. dTDP-glucose <=> dTDP-4-oxo-6-deoxy-D-glucose + H2O (R06513, EC 4.2.1.46). Catalysed by dTDP-glucose 4,6-dehydratase: B6G06_07710.
